Uncharacterized protein (PA2682, UniProt Q9I0F6)

Organism: Pseudomonas aeruginosa PAO1

Reactions catalysed:
3-Chloro-2-methyldienelactone + Water <=> 3-Chloro-2-methylmaleylacetate
2-Chloro-5-methyl-cis-dienelactone + Water <=> 2-Chloro-5-methylmaleylacetate